Zymosterol biosynthesis in Cyclopterus lumpus

Class: Steroid biosynthesis. Proteins placed by automatic annotation (unreviewed entries).

Sub-pathway: zymosterol from lanosterol
Step 5 of 6: 3beta-hydroxysteroid 3-dehydrogenase (EC 1.1.1.270); 3beta-(or 20alpha)-hydroxysteroid dehydrogenase (EC 1.1.1.210); 17beta-estradiol 17-dehydrogenase (EC 1.1.1.62). Genes: hsd17b7 (A0A8C2XA73)
  a 3beta-hydroxysteroid + NADP(+) = a 3-oxosteroid + NADPH + H(+) [RHEA:34787]
  3-dehydro-4alpha-methylzymosterol + NADPH + H(+) = 4alpha-methylzymosterol + NADP(+) [RHEA:36379]
  5alpha-androstane-3beta,17beta-diol + NADP(+) = 17beta-hydroxy-5alpha-androstan-3-one + NADPH + H(+) [RHEA:16297]
  17beta-estradiol + NADP(+) = estrone + NADPH + H(+) [RHEA:24616]
  4alpha-methyl-5alpha-cholest-7-en-3beta-ol + NADP(+) = 4alpha-methyl-5alpha-cholest-7-en-3-one + NADPH + H(+) [RHEA:18409]
  5alpha-cholest-8-en-3-one + NADPH + H(+) = 5alpha-cholest-8-en-3beta-ol + NADP(+) [RHEA:46852]
  4alpha-methyl-5alpha-cholest-8-en-3-one + NADPH + H(+) = 4alpha-methyl-5alpha-cholest-8-en-3beta-ol + NADP(+) [RHEA:46832]
  zymosterone + NADPH + H(+) = zymosterol + NADP(+) [RHEA:33459]
Step 5 of 6: 3beta-hydroxysteroid 3-dehydrogenase (EC 1.1.1.270); 3beta-(or 20alpha)-hydroxysteroid dehydrogenase (EC 1.1.1.210); 17beta-estradiol 17-dehydrogenase (EC 1.1.1.62). Genes: hsd17b7 (A0A8C2XEV8)
  a 3beta-hydroxysteroid + NADP(+) = a 3-oxosteroid + NADPH + H(+) [RHEA:34787]
  3-dehydro-4alpha-methylzymosterol + NADPH + H(+) = 4alpha-methylzymosterol + NADP(+) [RHEA:36379]
  5alpha-androstane-3beta,17beta-diol + NADP(+) = 17beta-hydroxy-5alpha-androstan-3-one + NADPH + H(+) [RHEA:16297]
  17beta-estradiol + NADP(+) = estrone + NADPH + H(+) [RHEA:24616]
  4alpha-methyl-5alpha-cholest-8-en-3-one + NADPH + H(+) = 4alpha-methyl-5alpha-cholest-8-en-3beta-ol + NADP(+) [RHEA:46832]
  5alpha-cholest-8-en-3-one + NADPH + H(+) = 5alpha-cholest-8-en-3beta-ol + NADP(+) [RHEA:46852]
  zymosterone + NADPH + H(+) = zymosterol + NADP(+) [RHEA:33459]
  4alpha-methyl-5alpha-cholest-7-en-3beta-ol + NADP(+) = 4alpha-methyl-5alpha-cholest-7-en-3-one + NADPH + H(+) [RHEA:18409]
